Ubiquinone and other terpenoid-quinone biosynthesis in Enterococcus cecorum DSM 20682
Subsystem of AGORA2 Enterococcus cecorum DSM 20682, a genome-scale metabolic model of Enterococcus cecorum DSM 20682, version 2.01. It holds 8 reactions and 7 genes.

- H+ + O-Succinylbenzoyl-CoA => 1,4-Dihydroxy-2-naphthoyl-CoA + H2O in the cytosol. 1,4-dihydroxy-2-naphthoyl-CoA synthase, encoded by 1121864.3.peg.1105.
- chorismate <=> Isochorismate in the cytosol. isochorismate synthase (EC 5.4.99.6), encoded by 1121864.4.666.peg.
- 2-Oxoglutarate + H+ + Isochorismate => 2-Succinyl-5-enolpyruvyl-6-hydroxy-3-cyclohexene-1-carboxylate + CO2 in the cytosol. 2-succinyl-5-enolpyruvyl-6-hydroxy-3-cyclohexene-1-carboxylic-acid synthase (EC 2.2.1.9), encoded by 1121864.4.667.peg.
- 2-Succinyl-5-enolpyruvyl-6-hydroxy-3-cyclohexene-1-carboxylate => 2-Succinyl-6-hydroxy-2,4-cyclohexadiene-1-carboxylate + Pyruvate in the cytosol. 2-succinyl-6-hydroxy-2,4-cyclohexadiene-1-carboxylate synthase (EC 4.2.99.20), encoded by 1121864.4.668.peg.
- 2-Succinyl-6-hydroxy-2,4-cyclohexadiene-1-carboxylate => H2O + o-Succinylbenzoate in the cytosol. O-succinylbenzoate-CoA synthase (EC 4.2.1.-), encoded by 1121864.4.669.peg.
- O-Succinylbenzoyl-CoA => CoA + 1,4-Dihydroxy-2-naphthoate in the cytosol. naphthoate synthase (EC 4.1.3.36), encoded by 1121864.4.664.peg.
- 1,4-Dihydroxy-2-naphthoate + all-trans-Octaprenyl diphosphate => 2-Demethylmenaquinone 8 + CO2 + H+ + Diphosphate in the cytosol. 1,4-dihydroxy-2-naphthoate octaprenyltransferase, encoded by 1121864.4.547.peg.
- 2-Demethylmenaquinone 8 + S-Adenosyl-L-methionine <=> S-Adenosyl-L-homocysteine + H+ + Menaquinone 8 in the cytosol. S-adenosylmethione:2-demthylmenaquinone methyltransferase (menaquinone 8), no gene assigned.

Genes: 1121864.4.547.peg, 1121864.3.peg.1105, 1121864.4.666.peg, 1121864.4.664.peg, 1121864.4.667.peg, 1121864.4.668.peg, 1121864.4.669.peg